NAD(+) biosynthesis in alpha proteobacterium IMCC14465

Class: Cofactor biosynthesis. Proteins placed by automatic annotation (unreviewed entries).

Sub-pathway: iminoaspartate from L-aspartate (oxidase route)
Step 1 of 1: L-aspartate oxidase (EC 1.4.3.16). Genes: IMCC14465_12160 (J9A4W3)
  L-aspartate + O2 = iminosuccinate + H2O2 [RHEA:25876]

Sub-pathway: quinolinate from iminoaspartate
Step 1 of 1: quinolinate synthase (EC 2.5.1.72). Genes: nadA (IMCC14465_12170, J9DHN4)
  iminosuccinate + dihydroxyacetone phosphate = quinolinate + phosphate + 2 H2O + H(+) [RHEA:25888]

Sub-pathway: nicotinate D-ribonucleotide from quinolinate
Step 1 of 1: nicotinate-nucleotide diphosphorylase (carboxylating) (EC 2.4.2.19). Genes: IMCC14465_12150 (J9E0D7)
  nicotinate beta-D-ribonucleotide + CO2 + diphosphate = quinolinate + 5-phospho-alpha-D-ribose 1-diphosphate + 2 H(+) [RHEA:12733]

Sub-pathway: deamido-NAD(+) from nicotinate D-ribonucleotide
Step 1 of 1: nicotinate-nucleotide adenylyltransferase (EC 2.7.7.18). Genes: nadD (IMCC14465_10780, J9DW84)
  nicotinate beta-D-ribonucleotide + ATP + H(+) = deamido-NAD(+) + diphosphate [RHEA:22860]

Sub-pathway: NAD(+) from deamido-NAD(+) (L-Gln route)
Step 1 of 1: NAD(+) synthase (glutamine-hydrolyzing) (EC 6.3.5.1). Genes: nadE (IMCC14465_03050, J9DJ03)
  deamido-NAD(+) + L-glutamine + ATP + H2O = L-glutamate + AMP + diphosphate + NAD(+) + H(+) [RHEA:24384]
